Organism: Marchantia polymorpha
Source: MapMan bin assignment (PLAZA 5.0)

Genes assigned to this bin (1):
- Mapoly0055s0094

MapMan bin: Amino acid metabolism > degradation > branched-chain amino acid > acyl-CoA dehydrogenase oxidation > ETF electron transfer flavoprotein heterodimer > subunit alpha
Identifier: 4.2.7.8.1.1
Parent bin: Amino acid metabolism > degradation > branched-chain amino acid > acyl-CoA dehydrogenase oxidation > ETF electron transfer flavoprotein heterodimer
